One subsystem of Path2Models BMID000000142014, a genome-scale metabolic model of Caldicellulosiruptor obsidiansis (strain ATCC BAA-2073 / strain OB47): 10 reactions and 4 genes.
The model assigns no subsystems; reactions are grouped by the KEGG pathway of their KEGG reaction, so a group may be only a fragment of its pathway. Arrows are two-way because the pipeline did not curate directions.

- H(+) + 5'-S-methyl-5'-thioadenosine + spermine(4+) <-> spermidine(3+) + S-adenosylmethioninaminium in the intracellular. S-adenosylmethioninamine:spermidine 3-aminopropyltransferase (EC 2.5.1.16, 2.5.1.22), encoded by COB47_1243.
- H(+) + spermidine(3+) + 5'-S-methyl-5'-thioadenosine <-> putrescine + S-adenosylmethioninaminium in the intracellular. S-adenosylmethioninamine:putrescine 3-aminopropyltransferase (EC 2.5.1.16), encoded by COB47_1243 or MetaCyc_GH1S_1280_MONOMER.
- H(+) + 5'-S-methyl-5'-thioadenosine + aminopropylcadaverine <-> S-adenosylmethioninaminium + cadaverine in the intracellular. S-adenosylmethioninamine:cadaverine 3-aminopropyltransferase (EC 2.5.1.16), encoded by COB47_1243.
- CO(2) + 2-oxoglutarate + NADPH <-> NADP(+) + isocitrate(3-) in the intracellular. Isocitrate:NADP+ oxidoreductase (decarboxylating) (EC 1.1.1.42), encoded by COB47_0470.
- H(+) + 6-O-phosphono-D-glucono-1,5-lactone + NADPH <-> NADP(+) + beta-D-glucose 6-phosphate(2-) in the intracellular. D-glucose-6-phosphate:NADP+ 1-oxidoreductase (EC 1.1.1.49), no gene assigned.
- CO(2) + D-ribulose 5-phosphate(2-) + NADPH <-> 6-phosphonatooxy-D-gluconate + NADP(+) in the intracellular. 6-phospho-D-gluconate:NADP+ 2-oxidoreductase (decarboxylating) (EC 1.1.1.-, 1.1.1.44), no gene assigned.
- 2 H2O + ATP + 5-oxo-L-prolinate <-> H(+) + ADP + L-glutamate + phosphate in the intracellular. 5-oxo-L-proline amidohydrolase (ATP-hydrolysing) (EC 3.5.2.9), encoded by MetaCyc_GH1S_1530_MONOMER.
- H(+) + an L-amino acid + 5-oxo-L-prolinate <-> 5-L-glutamyl amino acid in the intracellular. (5-L-Glutamyl)-L-amino-acid 5-glutamyltransferase (cyclizing) (EC 2.3.2.4), no gene assigned.
- H(+) + an L-amino acid + glutathione <-> 5-L-glutamyl amino acid + L-cysteinylglycine in the intracellular. glutathione:L-amino-acid 5-glutamyltransferase (EC 2.3.2.2), no gene assigned.
- H2O + L-cysteinylglycine <-> glycine + L-cysteine zwitterion in the intracellular. L-cysteinylglycine dipeptidase (EC 3.4.11.1, 3.4.11.2, 3.4.11.23, 3.4.13.-, 3.4.13.18, 3.4.13.3), no gene assigned.

Genes: COB47_1243, MetaCyc_GH1S_1280_MONOMER, COB47_0470, MetaCyc_GH1S_1530_MONOMER

Subsystem: Glutathione metabolism